Protein modification > glycosylation > N-linked glycosylation > complex N-glycan maturation > beta-1,2-xylosyltransferase
Malus domestica, MapMan bin assignment (PLAZA 5.0)

Identifier: 18.1.1.6.7
Parent bin: Protein modification > glycosylation > N-linked glycosylation > complex N-glycan maturation

Genes assigned to this bin (3):
- MD03G1190200
- MD11G1206700
- MD11G1206800
